Organism: Allobosea thiooxidans. Proteins placed by automatic annotation (unreviewed entries).

Other members. Genes: ARD30_22280 (A0A0Q3I029)

Pathway: S-adenosyl-L-methionine biosynthesis (amino-acid biosynthesis) in Allobosea thiooxidans.
